# C5-Branched dibasic acid metabolism - Aquabacter sp. L1I39
KEGG pathway aqi00660
Organism: Aquabacter sp. L1I39 (Prokaryotes > Bacteria > Alphaproteobacteria > Aquabacter)
Derived from the reference map by orthology, which does not show that the pathway is active here.
Class: Metabolism > Carbohydrate metabolism

Isoleucine biosynthesis, pyruvate => 2-oxobutanoate (module M00535, partly present):
(1) Pyruvate => (R)-2-Methylmalate. Reaction R07399. No gene is listed for this step.
(2) (R)-2-Methylmalate <=> 2-Methylmaleate. (R)-2-Methylmalate <=> 2-Methylmaleate + H2O (R03896, EC 4.2.1.35). Catalysed by 3-isopropylmalate/(R)-2-methylmalate dehydratase large subunit: leuC (J5J86_03120), leuC (J5J86_11675); 3-isopropylmalate/(R)-2-methylmalate dehydratase small subunit: leuD (J5J86_03095), leuD (J5J86_11670).
(3) 2-Methylmaleate <=> D-erythro-3-Methylmalate. 2-Methylmaleate + H2O <=> D-erythro-3-Methylmalate (R03898, EC 4.2.1.35). Catalysed by 3-isopropylmalate/(R)-2-methylmalate dehydratase large subunit: leuC; 3-isopropylmalate/(R)-2-methylmalate dehydratase small subunit: leuD.
(4) D-erythro-3-Methylmalate <=> 2-Oxobutanoate. 2-Oxobutanoate + CO2 + NADH + H+ <=> D-erythro-3-Methylmalate + NAD+ (R00994, EC 1.1.1.85). Catalysed by 3-isopropylmalate dehydrogenase: leuB (J5J86_13385).

Further reactions:
  Pyruvate => Parapyruvate. Parapyruvate <=> 2 Pyruvate (R00008, EC 4.1.3.17). Catalysed by 4-hydroxy-4-methyl-2-oxoglutarate aldolase: J5J86_07005, J5J86_18065.
  Pyruvate => (S)-2-Acetolactate. (S)-2-Acetolactate + CO2 <=> 2 Pyruvate (R00226, EC 2.2.1.6). Catalysed by acetolactate synthase I/II/III large subunit: J5J86_01580, J5J86_08795, J5J86_13625; acetolactate synthase I/III small subunit: ilvN (J5J86_08790).
  Propanoyl-CoA + Glyoxylate <=> L-erythro-3-Methylmalyl-CoA (R00934, EC 4.1.3.24). Catalysed by malyl-CoA/(S)-citramalyl-CoA lyase: J5J86_17915.
  L-erythro-3-Methylmalyl-CoA <=> 2-Methylfumaryl-CoA. L-erythro-3-Methylmalyl-CoA <=> 2-Methylfumaryl-CoA + H2O (R05076, EC 4.2.1.148). Catalysed by 2-methylfumaryl-CoA hydratase: J5J86_21030.
  Itaconate <=> Itaconyl-CoA. ATP + Itaconate + CoA <=> ADP + Orthophosphate + Itaconyl-CoA (R02404, EC 6.2.1.5). Catalysed by succinyl-CoA synthetase beta subunit: J5J86_06140, J5J86_06145.
  Itaconyl-CoA <=> Itaconate. Succinyl-CoA + Itaconate <=> Succinate + Itaconyl-CoA (R02407, EC 2.8.3.-). Catalysed by itaconate CoA-transferase: J5J86_10445.
  (3S)-Citramalyl-CoA <=> Pyruvate. (3S)-Citramalyl-CoA <=> Acetyl-CoA + Pyruvate (R00237, EC 4.1.3.25). Catalysed by malyl-CoA/(S)-citramalyl-CoA lyase: J5J86_17915.
  (3S)-Citramalyl-CoA <=> Itaconyl-CoA. (3S)-Citramalyl-CoA <=> Itaconyl-CoA + H2O (R02491, EC 4.2.1.56). Catalysed by itaconyl-CoA hydratase: J5J86_04975.
  (S)-2-Methylmalate <=> (3S)-Citramalyl-CoA. Succinyl-CoA + (S)-2-Methylmalate <=> Succinate + (3S)-Citramalyl-CoA (R03154, EC 2.8.3.22). Catalysed by itaconate CoA-transferase: J5J86_10445.
